Pyridoxal 5'-phosphate salvage in Aspergillus fumigatus A1163

Class: Cofactor metabolism. Proteins placed by automatic annotation (unreviewed entries).

Other members. Genes: AFUB_058270 (B0Y0R5)
